Phosphatidylcholine biosynthesis in Colletotrichum musicola

Class: Phospholipid metabolism. Proteins placed by automatic annotation (unreviewed entries).

Member: phosphatidylethanolamine N-methyltransferase (EC 2.1.1.17). Genes: CMUS01_02036 (A0A8H6U856)
  a 1,2-diacyl-sn-glycero-3-phosphoethanolamine + S-adenosyl-L-methionine = a 1,2-diacyl-sn-glycero-3-phospho-N-methylethanolamine + S-adenosyl-L-homocysteine + H(+) [RHEA:11164]
Member: phosphatidyl-N-methylethanolamine N-methyltransferase (EC 2.1.1.71). Genes: CMUS01_12005 (A0A8H6N394)
  a 1,2-diacyl-sn-glycero-3-phospho-N-methylethanolamine + S-adenosyl-L-methionine = a 1,2-diacyl-sn-glycero-3-phospho-N,N-dimethylethanolamine + S-adenosyl-L-homocysteine + H(+) [RHEA:32735]
  a 1,2-diacyl-sn-glycero-3-phospho-N,N-dimethylethanolamine + S-adenosyl-L-methionine = a 1,2-diacyl-sn-glycero-3-phosphocholine + S-adenosyl-L-homocysteine + H(+) [RHEA:32739]
